Clusters of the STRING functional association network
Organism: Malus domestica
Each line gives the genes, then the name.

DVH24_027167, DVH24_027317, DVH24_022174, DVH24_034362, DVH24_030429, DVH24_015165, DVH24_001346, DVH24_006412 -> Clp protease
DVH24_036575, DVH24_036027, DVH24_007839, DVH24_001136, DVH24_037514 -> Clp protease
DVH24_007115, DVH24_012653, DVH24_025508, DVH24_039845, DVH24_040760, DVH24_017269, DVH24_006834, DVH24_024719, DVH24_008110, DVH24_024716, DVH24_035731, DVH24_001504, DVH24_001245, DVH24_022572 -> Mixed, incl. 3-hexulose-6-phosphate isomerase, and DnaJ C terminal domain
DVH24_012653, DVH24_025508, DVH24_008110, DVH24_024716, DVH24_035731, DVH24_001504, DVH24_001245 -> Heat shock transcription factor family, and Heat shock factor binding 1
DVH24_039845, DVH24_040760, DVH24_017269, DVH24_006834, DVH24_024719 -> Mixed, incl. OPI10 family, and 3-hexulose-6-phosphate isomerase
DVH24_025452, DVH24_041342, DVH24_035350, DVH24_015140, DVH24_038472, DVH24_022943 -> Response to strigolactone, and Pre-mRNA-splicing factor 38, C-terminal
DVH24_029732, DVH24_000023, DVH24_033082, DVH24_024238, DVH24_024347 -> Small heat shock protein, and RING finger protein Unkempt-like
DVH24_012779, DVH24_019271, MADS7, DVH24_036660, DVH24_034842, DVH24_017148, DVH24_031670, DVH24_020418, DVH24_035617, DVH24_008968, DVH24_015230 -> Mixed, incl. Recycling endosome membrane, and Signal peptidase complex subunit 2
DVH24_019271, DVH24_036660, DVH24_034842, DVH24_017148, DVH24_035617, DVH24_015230 -> Recycling endosome membrane, and Clp amino terminal domain, pathogenicity island component
DVH24_039859, DVH24_005141, DVH24_008446, DVH24_038084, DVH24_038080 -> UVR domain, and Hydrogen peroxide
DVH24_027751, DVH24_030992, DVH24_037344, DVH24_030818, DVH24_013504, DVH24_031286, DVH24_015802, DVH24_012679, DVH24_023724, DVH24_040976, DVH24_003480, DVH24_028676, DVH24_000506, DVH24_000251, DVH24_020453, DVH24_035395, DVH24_024239, DVH24_008934, DVH24_024976, DVH24_035935, DVH24_010468, DVH24_038563, DVH24_004264, DVH24_009807, DVH24_023013, DVH24_023011, DVH24_033618, DVH24_022356, DVH24_022737 -> Hsp20/alpha crystallin family, and ClpA/B, conserved site 1
DVH24_027751, DVH24_030992, DVH24_037344, DVH24_013504, DVH24_031286, DVH24_015802, DVH24_012679, DVH24_023724, DVH24_040976, DVH24_003480, DVH24_028676, DVH24_020453, DVH24_024239, DVH24_008934, DVH24_024976, DVH24_035935, DVH24_010468, DVH24_038563, DVH24_022356, DVH24_022737 -> Hsp20/alpha crystallin family, and ClpA/B, conserved site 1
DVH24_027751, DVH24_037344, DVH24_013504, DVH24_031286, DVH24_015802, DVH24_012679, DVH24_023724, DVH24_040976, DVH24_008934, DVH24_024976, DVH24_035935, DVH24_022356, DVH24_022737 -> Mixed, incl. Heat shock protein 21-like, and Heat shock protein HSP14.7/HSP23.5/HSP23.6-like
DVH24_031286, DVH24_015802, DVH24_012679, DVH24_023724, DVH24_008934, DVH24_024976, DVH24_022356 -> Heat shock protein 21-like, and ClpA/B, conserved site 1
DVH24_030818, DVH24_000506, DVH24_000251, DVH24_035395, DVH24_009807 -> Positive regulation of autophagy, and Small heat shock protein
DVH24_019033, DVH24_023419, DVH24_035086, DVH24_005835, DVH24_009208 -> Movement in host
DVH24_030837, DVH24_015489, DVH24_012546, DVH24_002293, DVH24_017006, DVH24_006121, DVH24_020619, DVH24_020620, DVH24_020844, DVH24_014003 -> Strigolactone metabolic process, and Bud dilation
DVH24_002293, DVH24_006121, DVH24_020619, DVH24_020844, DVH24_014003 -> Bud dilation, and Strigolactone metabolic process
DVH24_037270, DVH24_016386, DVH24_042797, DVH24_039666, DVH24_036579, DVH24_036589, DVH24_036580, DVH24_006035, DVH24_000377, DVH24_006921, DVH24_024247, DVH24_008654, DVH24_015171, DVH24_038749, DVH24_023005, DVH24_011857 -> Mixed, incl. NAD(P)H oxidase H2O2-forming activity, and DnaJ C terminal domain
DVH24_016386, DVH24_042797, DVH24_036579, DVH24_036589, DVH24_006921, DVH24_024247, DVH24_015171, DVH24_038749, DVH24_023005, DVH24_011857 -> NAD(P)H oxidase H2O2-forming activity, and DnaJ C terminal domain
DVH24_042797, DVH24_036589, DVH24_006921, DVH24_024247, DVH24_023005 -> DnaJ C terminal domain, and Cytochrome b245, heavy chain
DVH24_016236, DVH24_032395, DVH24_024360, DVH24_030505, DVH24_042837 -> Sigma-54 interaction domain, ATP-binding site 1, and Partial alpha/beta-hydrolase lipase region
DVH24_028101, DVH24_031445, DVH24_031448, DVH24_025213, DVH24_016492, DVH24_012465, DVH24_029255, DVH24_042792, DVH24_039561, DVH24_040031, DVH24_036519, DVH24_005969, DVH24_036514, DVH24_005917, DVH24_017499, DVH24_000204, DVH24_006914, DVH24_032398, DVH24_020708, DVH24_033460, DVH24_033327, DVH24_023957, DVH24_008761, DVH24_008283, DVH24_008767, DVH24_008766, DVH24_009624, DVH24_010329, DVH24_011266, DVH24_015118, DVH24_030285, DVH24_001379, DVH24_001056, DVH24_004229, DVH24_015111, DVH24_017903, DVH24_038846, DVH24_026295, DVH24_018367, DVH24_014601 -> Protein disulfide isomerase activity, and Thiol oxidase activity
DVH24_028101, DVH24_031445, DVH24_025213, DVH24_016492, DVH24_012465, DVH24_029255, DVH24_042792, DVH24_039561, DVH24_040031, DVH24_036519, DVH24_005969, DVH24_036514, DVH24_005917, DVH24_017499, DVH24_000204, DVH24_006914, DVH24_032398, DVH24_020708, DVH24_033460, DVH24_033327, DVH24_023957, DVH24_008761, DVH24_008283, DVH24_009624, DVH24_010329, DVH24_011266, DVH24_015118, DVH24_030285, DVH24_001379, DVH24_001056, DVH24_015111, DVH24_017903, DVH24_038846, DVH24_026295, DVH24_018367 -> Protein disulfide isomerase activity, and Thiol oxidase activity
DVH24_028101, DVH24_031445, DVH24_025213, DVH24_016492, DVH24_012465, DVH24_042792, DVH24_040031, DVH24_036519, DVH24_005969, DVH24_036514, DVH24_005917, DVH24_017499, DVH24_000204, DVH24_006914, DVH24_032398, DVH24_020708, DVH24_033460, DVH24_033327, DVH24_023957, DVH24_008283, DVH24_009624, DVH24_011266, DVH24_030285, DVH24_001379, DVH24_001056, DVH24_015111, DVH24_038846, DVH24_026295, DVH24_018367 -> Protein disulfide isomerase activity, and Thiol oxidase activity
DVH24_031445, DVH24_025213, DVH24_016492, DVH24_042792, DVH24_040031, DVH24_005969, DVH24_036514, DVH24_000204, DVH24_020708, DVH24_033460, DVH24_033327, DVH24_008283, DVH24_009624, DVH24_030285, DVH24_001379, DVH24_001056, DVH24_015111, DVH24_018367 -> Calreticulin family, and Protein disulfide isomerase activity
DVH24_031445, DVH24_025213, DVH24_040031, DVH24_036514, DVH24_000204, DVH24_033460, DVH24_033327, DVH24_008283, DVH24_009624, DVH24_030285, DVH24_001056, DVH24_018367 -> Mixed, incl. Calreticulin family, and IRE1-TRAF2-ASK1 complex
DVH24_031445, DVH24_025213, DVH24_040031, DVH24_008283, DVH24_001056 -> Endoplasmic reticulum chaperone BIP, nucleotide-binding domain, and Calreticulin family
DVH24_028101, DVH24_036519, DVH24_005917, DVH24_017499, DVH24_032398, DVH24_011266, DVH24_038846 -> Disulphide isomerase, and ERO1-like superfamily
DVH24_027788, DVH24_030740, DVH24_030754, DVH24_030764, DVH24_033824, DVH24_015727, DVH24_012018, DVH24_033823, DVH24_016383, DVH24_039897, DVH24_019760, DVH24_041155, DVH24_041036, DVH24_009245, DVH24_036932, DVH24_017473, DVH24_000639, DVH24_033181, DVH24_008412, DVH24_011148, DVH24_011296, DVH24_006404, DVH24_037986, DVH24_038127, DVH24_025705, DVH24_023368, DVH24_023367 -> Mixed, incl. N-glycan processing, and alpha-D-xyloside xylohydrolase
DVH24_027788, DVH24_033824, DVH24_015727, DVH24_012018, DVH24_033823, DVH24_016383, DVH24_039897, DVH24_019760, DVH24_041155, DVH24_041036, DVH24_009245, DVH24_036932, DVH24_017473, DVH24_000639, DVH24_033181, DVH24_008412, DVH24_011148, DVH24_011296, DVH24_037986, DVH24_025705, DVH24_023368, DVH24_023367 -> Mixed, incl. N-glycan processing, and Glycoside hydrolase family 63
DVH24_033824, DVH24_015727, DVH24_012018, DVH24_033823, DVH24_016383, DVH24_039897, DVH24_041155, DVH24_041036, DVH24_009245, DVH24_036932, DVH24_033181, DVH24_008412, DVH24_011148, DVH24_037986, DVH24_025705, DVH24_023368, DVH24_023367 -> Mixed, incl. Glycoside hydrolase family 31, and Glycoside hydrolase family 63
DVH24_033824, DVH24_012018, DVH24_033823, DVH24_016383, DVH24_039897, DVH24_041155, DVH24_041036, DVH24_036932, DVH24_033181, DVH24_008412, DVH24_037986, DVH24_023367 -> Mixed, incl. Glycoside hydrolase family 63, and Calreticulin family
DVH24_016383, DVH24_039897, DVH24_041155, DVH24_033181, DVH24_008412 -> UDP-glucosylation, and Calreticulin family
DVH24_033824, DVH24_012018, DVH24_033823, DVH24_041036, DVH24_037986, DVH24_023367 -> Glycoside hydrolase family 63, and Galactose mutarotase-like
DVH24_015727, DVH24_009245, DVH24_011148, DVH24_025705, DVH24_023368 -> LDL receptor-like superfamily, and Glycoside hydrolase family 31
DVH24_007012, DVH24_031126, DVH24_037459, DVH24_015662, DVH24_025499, DVH24_018824, DVH24_018825, DVH24_018827, DVH24_013459, DVH24_029925, DVH24_029334, DVH24_039520, DVH24_002114, DVH24_039994, DVH24_026875, DVH24_005947, DVH24_013209, DVH24_026922, DVH24_017020, DVH24_009514, DVH24_028774, DVH24_034495, DVH24_034494, DVH24_042292, DVH24_031559, DVH24_031769, DVH24_035187, DVH24_014029, DVH24_024819, DVH24_008638, DVH24_008315, DVH24_023945, DVH24_035656, DVH24_009210, DVH24_009639, DVH24_010584, DVH24_009614, DVH24_021520, DVH24_030488, DVH24_011697, DVH24_011386, DVH24_003891, DVH24_003009, DVH24_038823, DVH24_038864, DVH24_038492, DVH24_018003, DVH24_005242, DVH24_018116, DVH24_005250, DVH24_022492, DVH24_005248 -> Mixed, incl. Oligosaccharyltransferase complex, and Post-translational protein targeting to endoplasmic reticulum membrane
DVH24_037459, DVH24_025499, DVH24_018824, DVH24_018827, DVH24_029925, DVH24_029334, DVH24_002114, DVH24_026875, DVH24_017020, DVH24_009514, DVH24_028774, DVH24_034494, DVH24_042292, DVH24_031559, DVH24_035187, DVH24_023945, DVH24_009210, DVH24_009639, DVH24_010584, DVH24_009614, DVH24_021520, DVH24_030488, DVH24_011697, DVH24_011386, DVH24_018003, DVH24_005242, DVH24_018116 -> Oligosaccharyltransferase complex, and Oligosaccharyl transferase activity
DVH24_025499, DVH24_018824, DVH24_029925, DVH24_029334, DVH24_017020, DVH24_009514, DVH24_028774, DVH24_042292, DVH24_035187, DVH24_023945, DVH24_009210, DVH24_009639, DVH24_010584, DVH24_009614, DVH24_021520, DVH24_030488, DVH24_011697, DVH24_011386, DVH24_018003, DVH24_005242, DVH24_018116 -> Oligosaccharyltransferase complex, and Oligosaccharyl transferase activity
DVH24_029925, DVH24_029334, DVH24_017020, DVH24_009514, DVH24_028774, DVH24_042292, DVH24_023945, DVH24_009210, DVH24_010584, DVH24_009614, DVH24_021520, DVH24_030488, DVH24_011697, DVH24_018003, DVH24_005242, DVH24_018116 -> Oligosaccharyltransferase complex
